One subsystem of AGORA2 Lachnospiraceae nov ERR2221266, a genome-scale metabolic model of Lachnospiraceae nov ERR2221266, version 2.01: 11 reactions and 12 genes.
Reactions are grouped by the subsystem they have in other AGORA2 strains.

- L-aspartate + ATP -> 4-Phospho-L-aspartate + ADP in the cytoplasm. aspartate kinase, irreversible, encoded by ERR2221266.contigs.RAST.CDS.1703.
- L-Aspartate 4-semialdehyde + NADP+ + phosphate <-> 4-Phospho-L-aspartate + H+ + NADPH in the cytoplasm. aspartate-semialdehyde dehydrogenase (EC 1.2.1.11), encoded by ERR2221266.contigs.RAST.CDS.1447.
- L-homoserine + NAD+ <-> L-Aspartate 4-semialdehyde + H+ + NADH in the cytoplasm. homoserine dehydrogenase (NADH) (EC 1.1.1.3), encoded by ERR2221266.contigs.RAST.CDS.1704.
- L-homoserine + NADP+ <-> L-Aspartate 4-semialdehyde + H+ + NADPH in the cytoplasm. homoserine dehydrogenase (NADPH) (EC 1.1.1.3), encoded by ERR2221266.contigs.RAST.CDS.1704.
- ATP + L-homoserine -> ADP + H+ + O-phosphonato-L-homoserine(2-) in the cytoplasm. homoserine kinase (EC 2.7.1.39), encoded by ERR2221266.contigs.RAST.CDS.822.
- H2O + O-phosphonato-L-homoserine(2-) -> phosphate + L-threonine in the cytoplasm. Threonine Synthase (EC 4.2.3.1), encoded by ERR2221266.contigs.RAST.CDS.1289.
- L-threonine -> 2-Oxobutanoate + Ammonium in the cytoplasm. L-Threonine Deaminase (EC 4.3.1.19), encoded by ERR2221266.contigs.RAST.CDS.2541.
- 3-Phospho-D-glycerate + NAD+ <-> 3-phosphonatooxypyruvate(3-) + H+ + NADH in the cytoplasm. 3-Phospho-D-glycerateNAD+ 2-oxidoreductase (EC 1.1.1.95), encoded by ERR2221266.contigs.RAST.CDS.1437 or ERR2221266.contigs.RAST.CDS.1328 or ERR2221266.contigs.RAST.CDS.66 or ERR2221266.contigs.RAST.CDS.1258.
- 3-phosphonatooxypyruvate(3-) + L-glutamate -> 2-Oxoglutarate + O-Phospho-L-serine in the cytoplasm. Phosphoserine Transaminase (EC 2.6.1.52), encoded by ERR2221266.contigs.RAST.CDS.1436.
- H2O + O-Phospho-L-serine -> phosphate + L-serine in the cytoplasm. Phosphoserine Phosphatase (L-Serine) (EC 3.1.3.3), encoded by ERR2221266.contigs.RAST.CDS.822.
- L-serine + 5,6,7,8-Tetrahydrofolate <-> Glycine + H2O + 5,10-Methylenetetrahydrofolate in the cytoplasm. Glycine Hydroxymethyltransferase, Reversible (EC 2.1.2.1), encoded by ERR2221266.contigs.RAST.CDS.1428.

Genes: ERR2221266.contigs.RAST.CDS.1447, ERR2221266.contigs.RAST.CDS.1703, ERR2221266.contigs.RAST.CDS.1428, ERR2221266.contigs.RAST.CDS.1704, ERR2221266.contigs.RAST.CDS.822, ERR2221266.contigs.RAST.CDS.1437, ERR2221266.contigs.RAST.CDS.1328, ERR2221266.contigs.RAST.CDS.66, ERR2221266.contigs.RAST.CDS.1258, ERR2221266.contigs.RAST.CDS.1436, ERR2221266.contigs.RAST.CDS.2541, ERR2221266.contigs.RAST.CDS.1289

Subsystem: Glycine, serine, alanine, and threonine metabolism